Myo-inositol degradation into acetyl-CoA in Mesobacillus boroniphilus JCM 21738

Class: Polyol metabolism. Proteins placed by automatic annotation (unreviewed entries).

Sub-pathway: acetyl-CoA from myo-inositol
Step 7 of 7: methylmalonate-semialdehyde dehydrogenase (CoA acylating) (EC 1.2.1.27). Genes: iolA (JCM21738_2485, W4RP63)
  2-methyl-3-oxopropanoate + NAD(+) + CoA + H2O = propanoyl-CoA + hydrogencarbonate + NADH + H(+) [RHEA:20804]
  3-oxopropanoate + NAD(+) + CoA + H2O = hydrogencarbonate + acetyl-CoA + NADH + H(+) [RHEA:76615]
